MapMan bin: Protein translocation > mitochondrion > inner mitochondrion membrane Tat translocation system > component *(mtTatB)
Species: Solanum tuberosum
Database: MapMan bin assignment (Mercator4 v7, UniTato)
Identifier: 23.2.6.2
Parent bin: Protein translocation > mitochondrion > inner mitochondrion membrane Tat translocation system

Genes assigned to this bin (2):
- Soltu.DM.04G036050
- Soltu.DM.08G007280
